Pathway: Tyrosine metabolism - Fictibacillus phosphorivorans
KEGG pathway fpn00350
Organism: Fictibacillus phosphorivorans (Prokaryotes > Bacteria > Bacilli > Fictibacillus)
The steps and any description are KEGG's general ones. This genome's genes are matched to them by orthology.
Class: Metabolism > Amino acid metabolism

[Homoprotocatechuate degradation, homoprotocatechuate => 2-oxohept-3-enedioate (module M00533, partly present)]
Step 1: 3,4-Dihydroxyphenylacetate <=> 2-Hydroxy-5-carboxymethylmuconate semialdehyde. Reaction R03303. No gene is listed for this step.
Step 2: 2-Hydroxy-5-carboxymethylmuconate semialdehyde <=> 5-Carboxymethyl-2-hydroxymuconate. 2-Hydroxy-5-carboxymethylmuconate semialdehyde + NAD+ + H2O <=> 5-Carboxymethyl-2-hydroxymuconate + NADH + H+ (R04418, EC 1.2.1.60). Catalysed by 5-carboxymethyl-2-hydroxymuconic-semialdehyde dehydrogenase: ABE65_007015.
Step 3: 5-Carboxymethyl-2-hydroxymuconate => 5-Carboxy-2-oxohept-3-enedioate. Reaction R04379. No gene is listed for this step.
Step 4: 5-Carboxy-2-oxohept-3-enedioate => 2-Hydroxyhepta-2,4-dienedioate. 5-Carboxy-2-oxohept-3-enedioate <=> 2-Hydroxyhepta-2,4-dienedioate + CO2 (R04380, EC 4.1.1.68). Catalysed by 5-oxopent-3-ene-1,2,5-tricarboxylate decarboxylase / 2-hydroxyhepta-2,4-diene-1,7-dioate isomerase: ABE65_007010.
Step 5: 2-Hydroxyhepta-2,4-dienedioate <=> 2-Oxohept-3-enedioate. 2-Oxohept-3-enedioate <=> 2-Hydroxyhepta-2,4-dienedioate (R04134, EC 5.3.3.-). Catalysed by 5-oxopent-3-ene-1,2,5-tricarboxylate decarboxylase / 2-hydroxyhepta-2,4-diene-1,7-dioate isomerase: ABE65_007010.

[Further reactions]
L-Tyrosine <=> 3-(4-Hydroxyphenyl)pyruvate. L-Tyrosine + 2-Oxoglutarate <=> 3-(4-Hydroxyphenyl)pyruvate + L-Glutamate (R00734, EC 2.6.1.1, 2.6.1.9). Catalysed by aspartate aminotransferase: ABE65_012935; histidinol-phosphate aminotransferase: ABE65_013060.
L-Tyrosine => 3-(4-Hydroxyphenyl)pyruvate. L-Tyrosine + H2O + Oxygen <=> 3-(4-Hydroxyphenyl)pyruvate + Ammonia + Hydrogen peroxide (R00729, EC 1.4.3.2). Catalysed by L-amino-acid oxidase: ABE65_003315.
4-Hydroxyphenylacetate => 3,4-Dihydroxyphenylacetate. 4-Hydroxyphenylacetate + Oxygen + NADH + H+ <=> 3,4-Dihydroxyphenylacetate + NAD+ + H2O (R02698, EC 1.14.14.9). Catalysed by 4-hydroxyphenylacetate 3-monooxygenase: ABE65_007020, ABE65_019825; anthranilate 3-monooxygenase (FAD) / 4-hydroxyphenylacetate 3-monooxygenase: ABE65_004705.
L-Tyrosine <=> 3-(4-Hydroxyphenyl)pyruvate. L-Tyrosine + H2O + NAD+ <=> 3-(4-Hydroxyphenyl)pyruvate + Ammonia + NADH + H+ (R09830, EC 1.4.1.20). Catalysed by phenylalanine dehydrogenase: ABE65_003865.
Succinate semialdehyde => Succinate. Succinate semialdehyde + NAD+ + H2O <=> Succinate + NADH + H+ (R00713, EC 1.2.1.16). Catalysed by succinate-semialdehyde dehydrogenase / glutarate-semialdehyde dehydrogenase: gabD (ABE65_007180).
Succinate semialdehyde => Succinate. Succinate semialdehyde + NADP+ + H2O <=> Succinate + NADPH + H+ (R00714, EC 1.2.1.16, 1.2.1.79). Catalysed by succinate-semialdehyde dehydrogenase / glutarate-semialdehyde dehydrogenase: gabD.
3-Hydroxyphenylacetate => 3,4-Dihydroxyphenylacetate. 3-Hydroxyphenylacetate + Oxygen + NADH + H+ <=> 3,4-Dihydroxyphenylacetate + NAD+ + H2O (R03299, EC 1.14.14.9). Catalysed by 4-hydroxyphenylacetate 3-monooxygenase: ABE65_007020, ABE65_019825; anthranilate 3-monooxygenase (FAD) / 4-hydroxyphenylacetate 3-monooxygenase: ABE65_004705.
